Pathway: Ubiquinone and other terpenoid-quinone biosynthesis - Mycobacteroides immunogenum
KEGG pathway miz00130
Organism: Mycobacteroides immunogenum (Prokaryotes > Bacteria > Actinomycetota > Mycobacteroides)
Genes are placed on KEGG's reference pathway by orthology. The organism may not use every step.
Class: Metabolism > Metabolism of cofactors and vitamins

Menaquinone biosynthesis, chorismate (+ polyprenyl-PP) => menaquinol (module M00116, partly present)
Step 1: Chorismate <=> Isochorismate (R01717, EC 5.4.4.2). Catalysed by isochorismate synthase: BAB75_20275.
Step 2: Isochorismate => 2-Succinyl-5-enolpyruvyl-6-hydroxy-3-cyclohexene-1-carboxylate. Isochorismate + 2-Oxoglutarate <=> 2-Succinyl-5-enolpyruvyl-6-hydroxy-3-cyclohexene-1-carboxylate + CO2 (R08165, EC 2.2.1.9). Catalysed by 2-succinyl-5-enolpyruvyl-6-hydroxy-3-cyclohexene-1-carboxylate synthase: BAB75_22445.
Step 3: 2-Succinyl-5-enolpyruvyl-6-hydroxy-3-cyclohexene-1-carboxylate => (1R,6R)-6-Hydroxy-2-succinylcyclohexa-2,4-diene-1-carboxylate. Reaction R08166. No gene is listed for this step.
Step 4: (1R,6R)-6-Hydroxy-2-succinylcyclohexa-2,4-diene-1-carboxylate => 2-Succinylbenzoate. 2-Succinylbenzoate + H2O <=> (1R,6R)-6-Hydroxy-2-succinylcyclohexa-2,4-diene-1-carboxylate (R04031, EC 4.2.1.113). Catalysed by o-succinylbenzoate synthase: BAB75_21560, BAB75_22455.
Step 5: 2-Succinylbenzoate => 2-Succinylbenzoyl-CoA. ATP + 2-Succinylbenzoate + CoA <=> AMP + Diphosphate + 2-Succinylbenzoyl-CoA (R04030, EC 6.2.1.26). Catalysed by o-succinylbenzoate---CoA ligase: BAB75_22535.
Step 6: 2-Succinylbenzoyl-CoA <=> 1,4-Dihydroxy-2-naphthoyl-CoA. 2-Succinylbenzoyl-CoA <=> 1,4-Dihydroxy-2-naphthoyl-CoA + H2O (R07263, EC 4.1.3.36). Catalysed by naphthoate synthase: BAB75_22500.
Step 7: 1,4-Dihydroxy-2-naphthoyl-CoA => 1,4-Dihydroxy-2-naphthoate. 1,4-Dihydroxy-2-naphthoyl-CoA + H2O <=> 1,4-Dihydroxy-2-naphthoate + CoA (R07262, EC 3.1.2.28). Catalysed by 1,4-dihydroxy-2-naphthoyl-CoA hydrolase: BAB75_13015.
Step 8: 1,4-Dihydroxy-2-naphthoate + all-trans-Polyprenyl diphosphate => Demethylmenaquinol. all-trans-Polyprenyl diphosphate + 1,4-Dihydroxy-2-naphthoate <=> Demethylmenaquinol + Diphosphate + CO2 (R10757, EC 2.5.1.74). Catalysed by 1,4-dihydroxy-2-naphthoate polyprenyltransferase: BAB75_22565.
Step 9: Demethylmenaquinol => Menaquinol. Demethylmenaquinol + S-Adenosyl-L-methionine <=> Menaquinol + S-Adenosyl-L-homocysteine (R09736, EC 2.1.1.163). Catalysed by demethylmenaquinone methyltransferase / 2-methoxy-6-polyprenyl-1,4-benzoquinol methylase: BAB75_22425.

Further reactions
- 2-Methoxy-6-all-trans-polyprenyl-1,4-benzoquinol => 5-Methoxy-2-methyl-3-(all-trans-polyprenyl)benzene-1,4-diol. S-Adenosyl-L-methionine + 2-Methoxy-6-all-trans-polyprenyl-1,4-benzoquinol <=> S-Adenosyl-L-homocysteine + 5-Methoxy-2-methyl-3-(all-trans-polyprenyl)benzene-1,4-diol (R09737, EC 2.1.1.201). Catalysed by demethylmenaquinone methyltransferase / 2-methoxy-6-polyprenyl-1,4-benzoquinol methylase: BAB75_22425.
- 4-Hydroxy-3-polyprenylbenzoate => 2-Polyprenylphenol. 2-Polyprenylphenol + CO2 <=> 4-Hydroxy-3-polyprenylbenzoate (R04985, EC 4.1.1.98). Catalysed by flavin prenyltransferase: BAB75_13910, BAB75_13985, BAB75_20615.
- Phylloquinone => Phylloquinol. Phylloquinone + NADH + H+ <=> Phylloquinol + NAD+ (R03816, EC 1.6.5.2). Catalysed by NAD(P)H dehydrogenase (quinone): BAB75_13725.
- Menaquinone => Menaquinol. Menaquinone + H+ + NADH <=> Menaquinol + NAD+ (R02964, EC 1.6.5.2). Catalysed by NAD(P)H dehydrogenase (quinone): BAB75_13725.
- 2-Polyprenyl-6-methoxy-1,4-benzoquinone + S-Adenosyl-L-methionine <=> 2-Polyprenyl-3-methyl-6-methoxy-1,4-benzoquinone + S-Adenosyl-L-homocysteine (R08774). Catalysed by demethylmenaquinone methyltransferase / 2-methoxy-6-polyprenyl-1,4-benzoquinol methylase: BAB75_22425.
